Organism: Chenopodium quinoa
Source: MapMan bin assignment (PLAZA 5.0)

Alpha chain (4):
- AUR62029988
- LOC110694192 (ATP-citrate synthase alpha chain protein 1)
- LOC110709049 (ATP-citrate synthase alpha chain protein 1-like)
- LOC110717432 (ATP-citrate synthase alpha chain protein 2-like)

Beta chain (2):
AUR62016208, LOC110738229

MapMan bin: Lipid metabolism > fatty acid biosynthesis > citrate shuttle > ATP-dependent citrate lyase heterodimer
Identifier: 5.1.1.2
Parent bin: Lipid metabolism > fatty acid biosynthesis > citrate shuttle
Child terms with annotated genes: Lipid metabolism > fatty acid biosynthesis > citrate shuttle > ATP-dependent citrate lyase heterodimer > alpha chain (4); Lipid metabolism > fatty acid biosynthesis > citrate shuttle > ATP-dependent citrate lyase heterodimer > beta chain (2)
